Gut microbiome atlas model msp_0173: Starch and sucrose metabolism
Organism: Christensenellaceae bacterium Phil1 & [Clostridium] sp. CAG:226 (metagenomic species pangenome msp_0173)
13 reactions.
The model file names no subsystems; reactions are grouped by the subsystem or pathway that their identifiers have in BiGG, VMH, KEGG or MetaCyc, so a group may be only a fragment of its pathway.

- H2O + CELB => 2 beta-D-Glucose in the cytosol. beta-D-Glucoside glucohydrolase (EC 3.2.1.21), no gene assigned.
- H2O + CELB => 2 D-Glucose in the cytosol. 1,4-beta-D-Glucan glucohydrolase (EC 3.2.1.74, 3.2.1.21), no gene assigned.
- Maltose + Amylotriose <=> D-Glucose + Maltotetraose in the cytosol. Amylomaltase (maltotriose) (EC 2.4.1.25), no gene assigned.
- Maltose + Maltotetraose <=> D-Glucose + Maltopentaose in the cytosol. Amylomaltase (maltotetraose) (EC 2.4.1.25), no gene assigned.
- Maltose + Maltopentaose <=> D-Glucose + Maltohexaose in the cytosol. Amylomaltase (maltopentaose) (EC 2.4.1.25), no gene assigned.
- H2O + Trehalose 6-phosphate => D-Glucose + D-glucose-6-phosphate in the cytosol. alpha,alpha-Trehalose-6-phosphate phosphoglucohydrolase (EC 3.2.1.122, 3.2.1.93), no gene assigned.
- UDPglucuronate <=> UDPgalacturonate in the cytosol. UDPglucuronate 4-epimerase (EC 5.1.3.6), no gene assigned.
- Phosphate + H+ + Starch <=> Glucose-1-phosphate + Amylose in the cytosol. 1,4-alpha-D-Glucan:orthophosphate alpha-D-glucosyltransferase (EC 2.4.1.1), no gene assigned.
- ATP + Glucose-1-phosphate <=> PPi + ADPglucose in the cytosol. ATP:alpha-D-glucose-1-phosphate adenyltransferase (EC 2.7.7.27), no gene assigned.
- H2O + Cyclomaltodextrin => Maltodextrin in the cytosol. Cyclomaltodextrin dextrin-hydrolase (decyclizing) (EC 3.2.1.54), no gene assigned.
- H2O + D-Glucoside => D-Glucose + ROH in the cytosol. D-Glucoside glucohydrolase (EC 3.2.1.21), no gene assigned.
- Starch => 4 D-Glucose + Maltose in the cytosol. 1,4-alpha-D-Glucan maltohydrolase (EC 3.2.1.2), no gene assigned.
- H2O + Maltose => 2 D-Glucose in the cytosol. alpha-D-Glucoside glucohydrolase (EC 3.2.1.20), no gene assigned.